Lelliottia_amnigena_S32_bc32_testmultiplegenomes (TheMEMOLab/SalmonMicrobialGenomeAtlas_SMGA): Methane metabolism
Organism: Lelliottia amnigena
3 reactions and 7 genes.

- Coenzyme F420 [cytosol] + Hydrogen [cytosol] + 2 H+ [cytosol] -> Reduced coenzyme F420 [cytosol] + 2 H+ [extracellular space]. Coenzyme F420 hydrogenase, encoded by Lelliottia_amnigena_S32_bc32__testmultiplegenomes.RAST.CDS.4279 or Lelliottia_amnigena_S32_bc32__testmultiplegenomes.RAST.CDS.292 or Lelliottia_amnigena_S32_bc32__testmultiplegenomes.RAST.CDS.293.
- hydroxymethylglutathione + NAD+ <-> S-formylglutathionate(1-) + H+ + NADH in the cytosol. formaldehyde dehydrogenase (EC 1.1.1, 1.1.1.284), encoded by Lelliottia_amnigena_S32_bc32__testmultiplegenomes.RAST.CDS.5856 or Lelliottia_amnigena_S32_bc32__testmultiplegenomes.RAST.CDS.5858 or Lelliottia_amnigena_S32_bc32__testmultiplegenomes.RAST.CDS.5857 or Lelliottia_amnigena_S32_bc32__testmultiplegenomes.RAST.CDS.5855.
- S-(hydroxymethyl)glutathione(1-) + NADP+ <-> S-formylglutathionate(1-) + H+ + NADPH in the cytosol. S-(hydroxymethyl)glutathione:NADP+ oxidoreductase, encoded by Lelliottia_amnigena_S32_bc32__testmultiplegenomes.RAST.CDS.5855 or Lelliottia_amnigena_S32_bc32__testmultiplegenomes.RAST.CDS.5857 or Lelliottia_amnigena_S32_bc32__testmultiplegenomes.RAST.CDS.5858 or Lelliottia_amnigena_S32_bc32__testmultiplegenomes.RAST.CDS.5856.